LOC104801130 targets
Tarenaya hassleriana, PlantRegMap

Product: transcription factor TCP5
Method: promoter motif matches that lie in conserved elements or pass the FunTFBS conservation filter

Targets with a functional binding site (FunTFBS) (7):
TRNAI-UAU, LOC104799920, LOC104811192, LOC104804588, LOC104812719, LOC104815039, LOC104813466

Targets with a motif in a conserved element (85):
LOC104798749, LOC104800078, LOC104800176, LOC104800580, LOC104801177, LOC104801446, LOC104801991, LOC104802715, LOC104802990, LOC104802991, LOC104804015, LOC104804635, LOC104804636, LOC104804815, LOC104805419, LOC104805426, LOC104805616, LOC104805624, LOC104805940, LOC104806501, LOC104807781, LOC104808079, LOC104808761, LOC104808889, LOC104810019,
LOC104810749, LOC104811169, LOC104811450, LOC104811675, LOC104812249, LOC104812277, LOC104812489, LOC104812629, LOC104812854, LOC104814299, LOC104814525, LOC104814737, LOC104815566, LOC104815951, LOC104816368, LOC104816539, LOC104816581, LOC104816626, LOC104816691, LOC104817214, LOC104817252, LOC104817346, LOC104817526, LOC104818473, LOC104819053,
LOC104819632, LOC104819812, LOC104819843, LOC104819870, LOC104819871, LOC104820075, LOC104820159, LOC104820454, LOC104821201, LOC104821220, LOC104821947, LOC104822424, LOC104822483, LOC104822708, LOC104822949, LOC104823372, LOC104823612, LOC104823664, LOC104823739, LOC104823743, LOC104824473, LOC104824965, LOC104825777, LOC104826077, LOC104826114,
LOC104826222, LOC104826710, LOC104826851, LOC104826932, LOC104827088, LOC104827331, LOC104827533, LOC104827609, LOC104827691, TRNAV-CAC
